# Xylella taiwanensis PLS229

Carbohydrate-active enzymes of this genome, by CAZy family (locus or protein name [GenBank protein]).
Taxonomy ID: 1444770
Lineage: cellular organisms; Bacteria; Pseudomonadati; Pseudomonadota; Gammaproteobacteria; Lysobacterales; Lysobacteraceae; Xylella
Glycoside Hydrolases (GH) in 28 proteins; GlycosylTransferases (GT) in 28 proteins; Polysaccharide Lyases (PL) in 1 proteins; Carbohydrate Esterases (CE) in 2 proteins; Carbohydrate-Binding Modules (CBM) in 5 proteins

GH2 (1): PLS229_11315 [QKD99338.1]
GH3 (3): PLS229_04755 (NagZ) [QKD98252.1]; PLS229_11320 [QKD99339.1]; PLS229_09365 [QKD99616.1]
GH5 (1): PLS229_10755 [QKD99251.1]
GH5+CBM2 (1): PLS229_11465 [QKD99368.1]
GH5+CBM63 (1): PLS229_11490 [QKD99371.1]
GH6+CBM2 (1): PLS229_05940 [QKD99539.1]
GH18 (1): PLS229_11305 [QKD99336.1]
GH20 (1): PLS229_11310 [QKD99337.1]
GH23 (2): PLS229_03990 [QKD98130.1]; PLS229_09965 [QKD99119.1]
GH24 (4): PLS229_05740 [QKD98412.1]; PLS229_06790 [QKD98581.1]; PLS229_03145 [QKD97995.1]; PLS229_05320 (fragment) [QKD98350.1]
GH25 (1): PLS229_05595 [QKD98390.1]
GH29 (2): PLS229_00445 [QKD97565.1]; PLS229_10795 [QKD99258.1]
GH35 (1): PLS229_11340 [QKD99343.1]
GH92 (1): PLS229_11335 [QKD99342.1]
GH103 (1): PLS229_06930 (MltB) [QKD99564.1]
GH125 (1): PLS229_11330 [QKD99341.1]
GH144 (1): PLS229_04240 [QKD99504.1]
GH186 (1): PLS229_10640 [QKD99230.1]
GHnc (3): PLS229_01815 [QKD97785.1]; PLS229_06935 [QKD98605.1]; PLS229_04090 (MltG) [QKD99503.1]
GT2 (7): PLS229_00805 [QKD97622.1]; PLS229_05275 [QKD98341.1]; PLS229_07580 [QKD98715.1]; PLS229_05470 [QKD98372.1]; PLS229_05480 [QKD98374.1]; PLS229_05425 (MdoH) [QKD98367.1]; PLS229_08895 [QKD98933.1]
GT4 (5): PLS229_04715 [QKD98247.1]; PLS229_08160 [QKD98811.1]; PLS229_00425 [QKD97561.1]; PLS229_11150 [QKD99309.1]; PLS229_11180 [QKD99314.1]
GT4+GT4 (2): PLS229_11140 [QKD99307.1]; PLS229_08915 [QKD98937.1]
GT9 (1): PLS229_05415 [QKD98365.1]
GT19 (1): PLS229_02060 (LpxB) [QKD97820.1]
GT26 (1): PLS229_04735 [QKD99515.1]
GT28 (1): PLS229_11540 (MurG) [QKD99380.1]
GT30 (1): PLS229_00440 [QKD97564.1]
GT51 (4): PLS229_05530 (MtgA) [QKD98382.1]; PLS229_07395 (PbpC) [QKD98682.1]; PLS229_09685 [QKD99071.1]; PLS229_11155 (MrcB) [QKD99640.1]
GT70 (1): PLS229_04730 [QKD99514.1]
GT119 (2): PLS229_11545 (FtsW) [QKD99381.1]; PLS229_03635 (RodA) [QKD98078.1]
GT121 (2): PLS229_05270 [QKD99525.1]; PLS229_00430 [QKD97562.1]
PL9 (1): PLS229_01725 (fragment) [QKD99460.1]
CE9 (1): PLS229_08195 (NagA) [QKD98817.1]
CE11 (1): PLS229_11510 [QKD99375.1]
CBM50 (2): PLS229_02400 [QKD97873.1]; PLS229_11270 [QKD99331.1]